A KEGG organism pathway
Organism: Yersinia canariae (Prokaryotes > Bacteria > Enterobacteria > Yersinia)
Projected from a reference pathway through KEGG orthologs, so not all of it need apply to this organism.
Only part of this genome's gene assignments is listed here.

[Genes]
* pnp (F0T03_02775): polyribonucleotide nucleotidyltransferase [K00962; EC 2.7.7.8]
* ruvC (F0T03_11780): crossover junction endodeoxyribonuclease RuvC [K01159; EC 3.1.21.10]
* dnaB (F0T03_01850): replicative DNA helicase [K02314; EC 5.6.2.3]
* dnaB (F0T03_19815): replicative DNA helicase [K02314; EC 5.6.2.3]
* dnaG (F0T03_18835): DNA primase [K02316; EC 2.7.7.101]
* polA (F0T03_00135): DNA polymerase I [K02335; EC 2.7.7.7]
* dnaE (F0T03_16965): DNA polymerase III subunit alpha [K02337; EC 2.7.7.7]
* dnaN (F0T03_21645): DNA polymerase III subunit beta [K02338; EC 2.7.7.7]
* F0T03_03030: DNA polymerase III subunit chi [K02339; EC 2.7.7.7]
* holA (F0T03_15660): DNA polymerase III subunit delta [K02340; EC 2.7.7.7]
* holB (F0T03_09055): DNA polymerase III subunit delta' [K02341; EC 2.7.7.7]
* dnaQ (F0T03_05120): DNA polymerase III subunit epsilon [K02342; EC 2.7.7.7]
* F0T03_03435: DNA polymerase III subunit psi [K02344; EC 2.7.7.7]
* priB (F0T03_02530): primosomal replication protein N [K02686]
* F0T03_19790: single-stranded DNA-binding protein SSB1 [K03111]
* sbcD (F0T03_16500): DNA repair protein SbcD/Mre11 [K03547]
* ruvA (F0T03_11775): holliday junction DNA helicase RuvA [K03550]
* ruvB (F0T03_11770): holliday junction DNA helicase RuvB [K03551; EC 5.6.2.4]
* recA (F0T03_04900): recombination protein RecA [K03553]
* recX (F0T03_04905): regulatory protein [K03565]
* recD (F0T03_17170): exodeoxyribonuclease V alpha subunit [K03581; EC 3.1.11.5]
* recB (F0T03_17175): exodeoxyribonuclease V beta subunit [K03582; EC 3.1.11.5]
* recC (F0T03_17185): exodeoxyribonuclease V gamma subunit [K03583; EC 3.1.11.5]
* recO (F0T03_05570): DNA repair protein RecO (recombination protein O) [K03584]
* recF (F0T03_21640): DNA replication and repair protein RecF [K03629]
* recN (F0T03_05470): DNA repair protein RecN (Recombination protein N) [K03631]
* recQ (F0T03_01055): ATP-dependent DNA helicase RecQ [K03654; EC 5.6.2.4]
* recG (F0T03_00230): ATP-dependent DNA helicase RecG [K03655; EC 5.6.2.4]
* uvrD (F0T03_01010): ATP-dependent DNA helicase UvrD/PcrA/SRS2 [K03657; EC 5.6.2.4]
* priA (F0T03_00555): primosomal protein N' (replication factor Y) (superfamily II helicase) [K04066; EC 5.6.2.4]
* recR (F0T03_16075): recombination protein RecR [K06187]
* recJ (F0T03_17480): single-stranded-DNA-specific exonuclease [K07462; EC 3.1.-.-]

Name of this pathway: Homologous recombination - Yersinia canariae
KEGG pathway yca03440
Class: Genetic Information Processing > Replication and repair
